Type IVB secretion/DNA transfer system in Methanolacinia petrolearia DSM 11571

Genome GCF_000147875.1 (Euryarchaeota); 1 of 7 orthologous groups present.

- DotG, Type IVB secretion/DNA transfer system protein DotG/IcmE, contains pentapeptide repeats (COG1357): MPET_RS03320 (WP_013328608.1, 189 aa), MPET_RS04205 (WP_013328774.1, 165 aa)
Not found in this genome: DotC (COG6034), DotD (COG6035), DotE (COG6036), DotF (COG6037), DotH (COG6038), DotN (COG6039)
